# Tryptophan metabolism - Halotalea alkalilenta
KEGG pathway haa00380
Organism: Halotalea alkalilenta (Prokaryotes > Bacteria > other Gammaproteobacteria > Halotalea)
The steps and any description are KEGG's general ones. This genome's genes are matched to them by orthology.
Only part of this genome's gene assignments is listed here.
Class: Metabolism > Amino acid metabolism

[Reactions]
5-Hydroxy-L-tryptophan => Serotonin. 5-Hydroxy-L-tryptophan <=> Serotonin + CO2 (R02701, EC 4.1.1.28). Catalysed by aromatic-L-amino-acid/L-tryptophan decarboxylase: A5892_19265.
L-Tryptophan => Tryptamine. L-Tryptophan <=> Tryptamine + CO2 (R00685, EC 4.1.1.105, 4.1.1.28). Catalysed by aromatic-L-amino-acid/L-tryptophan decarboxylase: A5892_19265.
3-Hydroxyanthranilate => Cinnavalininate. 2 3-Hydroxyanthranilate + 4 Oxygen <=> Cinnavalininate + 2 Superoxide + 2 Hydrogen peroxide + 2 H+ (R02670, EC 1.11.1.6). Catalysed by catalase: katE (A5892_13920), A5892_13930.
Indole-3-acetaldehyde => Indole-3-acetate. Indole-3-acetaldehyde + NAD+ + H2O <=> Indole-3-acetate + NADH + H+ (R02678, EC 1.2.1.3). Catalysed by aldehyde dehydrogenase (NAD+): A5892_01990, A5892_04860, A5892_18290.
(Indol-3-yl)acetamide => Indole-3-acetate. (Indol-3-yl)acetamide + H2O <=> Indole-3-acetate + Ammonia (R03096, EC 3.5.1.4). Catalysed by amidase: A5892_00335, A5892_01675, A5892_02580, A5892_07580, A5892_11505, A5892_12065, amiE (A5892_18085).
3-Indoleacetonitrile => Indole-3-acetate. 3-Indoleacetonitrile + 2 H2O <=> Indole-3-acetate + Ammonia (R03093, EC 3.5.5.1). Catalysed by nitrilase: A5892_07225, A5892_16435.
3-Indoleacetonitrile => (Indol-3-yl)acetamide. (Indol-3-yl)acetamide <=> 3-Indoleacetonitrile + H2O (R04020, EC 4.2.1.84). Catalysed by nitrile hydratase subunit alpha: A5892_00330; nitrile hydratase subunit beta: A5892_00325.
2-Oxoadipate => Glutaryl-CoA. 2-Oxoadipate + CoA + NAD+ <=> Glutaryl-CoA + CO2 + NADH + H+ (R01933, EC 1.2.1.-). Catalysed by dihydrolipoyl dehydrogenase: A5892_14285; 2-oxoglutarate dehydrogenase E2 component (dihydrolipoamide succinyltransferase): A5892_14290.
Crotonoyl-CoA => (S)-3-Hydroxybutanoyl-CoA. (S)-3-Hydroxybutanoyl-CoA <=> Crotonoyl-CoA + H2O (R03026, EC 4.2.1.17). Catalysed by enoyl-CoA hydratase: A5892_10425; 3-hydroxyacyl-CoA dehydrogenase / enoyl-CoA hydratase / 3-hydroxybutyryl-CoA epimerase: A5892_05420.
(S)-3-Hydroxybutanoyl-CoA => Acetoacetyl-CoA. (S)-3-Hydroxybutanoyl-CoA + NAD+ <=> Acetoacetyl-CoA + NADH + H+ (R01975, EC 1.1.1.35). Catalysed by 3-hydroxyacyl-CoA dehydrogenase / enoyl-CoA hydratase / 3-hydroxybutyryl-CoA epimerase: A5892_05420.
Acetoacetyl-CoA => Acetyl-CoA. 2 Acetyl-CoA <=> CoA + Acetoacetyl-CoA (R00238, EC 2.3.1.9). Catalysed by acetyl-CoA C-acetyltransferase: A5892_02215, A5892_05425.
5-Hydroxykynurenine => 5-Hydroxykynurenamine. 5-Hydroxykynurenamine + CO2 <=> 5-Hydroxykynurenine (R04909, EC 4.1.1.28). Catalysed by aromatic-L-amino-acid/L-tryptophan decarboxylase: A5892_19265.
5-Hydroxyindoleacetaldehyde => 5-Hydroxyindoleacetate. 5-Hydroxyindoleacetaldehyde + NAD+ + H2O <=> 5-Hydroxyindoleacetate + H+ + NADH (R04903, EC 1.2.1.3). Catalysed by aldehyde dehydrogenase (NAD+): A5892_01990, A5892_04860, A5892_18290.
